Glycine biosynthesis in Microvirga flocculans

Class: Amino-acid biosynthesis. Proteins placed by automatic annotation (unreviewed entries).

Sub-pathway: glycine from L-serine
Step 1 of 1: glycine hydroxymethyltransferase (EC 2.1.2.1). Genes: glyA (GGR34_002563, A0A7W6IHF2)
  (6R)-5,10-methylene-5,6,7,8-tetrahydrofolate + glycine + H2O = (6S)-5,6,7,8-tetrahydrofolate + L-serine [RHEA:15481]
